D-Amino acid metabolism - Flammeovirga kamogawensis
KEGG pathway fka00470
Organism: Flammeovirga kamogawensis (Prokaryotes > Bacteria > Bacteroidota > Flammeovirga)
Genes are placed on KEGG's reference pathway by orthology. The organism may not use every step.
Class: Metabolism > Metabolism of other amino acids

[Reactions]
- L-Alanine <=> D-Alanine (R00401, EC 5.1.1.1). Catalysed by Alr-MurF fusion protein: KM029_18145.
- D-Alanine => D-Alanyl-D-alanine. ATP + 2 D-Alanine <=> ADP + Orthophosphate + D-Alanyl-D-alanine (R01150, EC 6.3.2.4). Catalysed by D-alanine-D-alanine ligase: KM029_07710, KM029_26540.
- D-Glutamine => D-Glutamate. D-Glutamine + H2O <=> D-Glutamate + Ammonia (R01579, EC 3.5.1.2). Catalysed by glutaminase: KM029_08560.
- D-Glutamate => UDP-N-acetylmuramoyl-L-alanyl-D-glutamate. ATP + UDP-N-acetylmuramoyl-L-alanine + D-Glutamate <=> ADP + Orthophosphate + UDP-N-acetylmuramoyl-L-alanyl-D-glutamate (R02783, EC 6.3.2.9). Catalysed by UDP-N-acetylmuramoylalanine--D-glutamate ligase: murD (KM029_18815).
- L-Glutamate <=> D-Glutamate (R00260, EC 5.1.1.3). Catalysed by glutamate racemase: murI (KM029_07265).
- LL-2,6-Diaminoheptanedioate <=> meso-2,6-Diaminoheptanedioate (R02735, EC 5.1.1.7). Catalysed by diaminopimelate epimerase: dapF (KM029_10105).
- meso-2,6-Diaminoheptanedioate => L-Lysine. meso-2,6-Diaminoheptanedioate <=> L-Lysine + CO2 (R00451, EC 4.1.1.20). Catalysed by diaminopimelate decarboxylase: lysA (KM029_02160), KM029_15650.
